A KEGG organism pathway
Organism: Sphingobacterium faecium (Prokaryotes > Bacteria > Bacteroidota > Sphingobacterium)
The steps and any description are KEGG's general ones. This genome's genes are matched to them by orthology.

Reaction sequence 1
(1) alpha-D-Glucose => alpha-D-Glucose 6-phosphate. ATP + alpha-D-Glucose <=> ADP + alpha-D-Glucose 6-phosphate (R01786, EC 2.7.1.2). Catalysed by glucokinase: MUK51_05615.
(2) alpha-D-Glucose 6-phosphate <=> D-Fructose 6-phosphate (R13199, EC 5.3.1.9). Catalysed by glucose-6-phosphate isomerase: pgi (MUK51_18910).
(3) D-Fructose 6-phosphate => D-Fructose 1,6-bisphosphate. ATP + D-Fructose 6-phosphate <=> ADP + D-Fructose 1,6-bisphosphate (R00756, EC 2.7.1.11). Catalysed by 6-phosphofructokinase 1: pfkA (MUK51_05490), pfkA (MUK51_18915).
(4) D-Fructose 1,6-bisphosphate <=> Glycerone phosphate + D-Glyceraldehyde 3-phosphate (R01068, EC 4.1.2.13). Catalysed by fructose-bisphosphate aldolase, class II: fbaA (MUK51_10405).
(5) Glycerone phosphate <=> D-Glyceraldehyde 3-phosphate. D-Glyceraldehyde 3-phosphate <=> Glycerone phosphate (R01015, EC 5.3.1.1). Catalysed by triosephosphate isomerase (TIM): tpiA (MUK51_13105).
(6) D-Glyceraldehyde 3-phosphate <=> 3-Phospho-D-glyceroyl phosphate. D-Glyceraldehyde 3-phosphate + Orthophosphate + NAD+ <=> 3-Phospho-D-glyceroyl phosphate + NADH + H+ (R01061, EC 1.2.1.12). Catalysed by glyceraldehyde 3-phosphate dehydrogenase (phosphorylating): gap (MUK51_04565), gap (MUK51_05480).
(7) 3-Phospho-D-glyceroyl phosphate <=> 3-Phospho-D-glycerate. ATP + 3-Phospho-D-glycerate <=> ADP + 3-Phospho-D-glyceroyl phosphate (R01512, EC 2.7.2.3). Catalysed by phosphoglycerate kinase: MUK51_13385.
(8) 3-Phospho-D-glycerate <=> 2-Phospho-D-glycerate. 2-Phospho-D-glycerate <=> 3-Phospho-D-glycerate (R01518, EC 5.4.2.12). Catalysed by 2,3-bisphosphoglycerate-independent phosphoglycerate mutase: gpmI (MUK51_06640).
(9) 2-Phospho-D-glycerate <=> Phosphoenolpyruvate. 2-Phospho-D-glycerate <=> Phosphoenolpyruvate + H2O (R00658, EC 4.2.1.11). Catalysed by enolase 1/2/3: eno (MUK51_10470).
(10) Phosphoenolpyruvate => Pyruvate. ATP + Pyruvate <=> ADP + Phosphoenolpyruvate (R00200, EC 2.7.1.40). Catalysed by pyruvate kinase: pyk (MUK51_16685).

Reaction sequence 2
(1) Oxaloacetate => Phosphoenolpyruvate. ATP + Oxaloacetate <=> ADP + Phosphoenolpyruvate + CO2 (R00341, EC 4.1.1.49). Catalysed by phosphoenolpyruvate carboxykinase (ATP): pckA (MUK51_12935).
(2) Phosphoenolpyruvate <=> 2-Phospho-D-glycerate. Reaction R00658 (eno), as in step 9 of reaction sequence 1.
(3) 2-Phospho-D-glycerate <=> 3-Phospho-D-glycerate. Reaction R01518 (gpmI), as in step 8 of reaction sequence 1.
(4) 3-Phospho-D-glycerate <=> 3-Phospho-D-glyceroyl phosphate. Reaction R01512 (MUK51_13385), as in step 7 of reaction sequence 1.
(5) 3-Phospho-D-glyceroyl phosphate <=> D-Glyceraldehyde 3-phosphate. Reaction R01061 (gap), as in step 6 of reaction sequence 1.
(6) D-Glyceraldehyde 3-phosphate <=> Glycerone phosphate. Reaction R01015 (tpiA), as in step 5 of reaction sequence 1.
(7) Glycerone phosphate + D-Glyceraldehyde 3-phosphate <=> D-Fructose 1,6-bisphosphate. Reaction R01068 (fbaA), as in step 4 of reaction sequence 1.
(8) D-Fructose 1,6-bisphosphate => D-Fructose 6-phosphate. D-Fructose 1,6-bisphosphate + H2O <=> D-Fructose 6-phosphate + Orthophosphate (R00762, EC 3.1.3.11). Catalysed by fructose-1,6-bisphosphatase I: fbp (MUK51_12930).

Reaction sequence 3
(1) Pyruvate + Thiamin diphosphate => 2-(alpha-Hydroxyethyl)thiamine diphosphate. Pyruvate + Thiamin diphosphate <=> 2-(alpha-Hydroxyethyl)thiamine diphosphate + CO2 (R00014, EC 1.2.4.1). Catalysed by pyruvate dehydrogenase E1 component subunit alpha: pdhA (MUK51_16655); pyruvate dehydrogenase E1 component subunit beta: MUK51_18195.
(2) 2-(alpha-Hydroxyethyl)thiamine diphosphate + Enzyme N6-(lipoyl)lysine <=> [Dihydrolipoyllysine-residue acetyltransferase] S-acetyldihydrolipoyllysine + Thiamin diphosphate (R03270, EC 1.2.4.1). Catalysed by pyruvate dehydrogenase E1 component subunit alpha: pdhA; pyruvate dehydrogenase E1 component subunit beta: MUK51_18195.
(3) [Dihydrolipoyllysine-residue acetyltransferase] S-acetyldihydrolipoyllysine <=> Acetyl-CoA + Enzyme N6-(dihydrolipoyl)lysine. Acetyl-CoA + Enzyme N6-(dihydrolipoyl)lysine <=> CoA + [Dihydrolipoyllysine-residue acetyltransferase] S-acetyldihydrolipoyllysine (R02569, EC 2.3.1.12). Catalysed by pyruvate dehydrogenase E2 component (dihydrolipoyllysine-residue acetyltransferase): MUK51_16650.
Alternative to steps 1-3: Pyruvate => Acetyl-CoA. Pyruvate + CoA + NAD+ <=> Acetyl-CoA + CO2 + NADH + H+ (R00209, EC 1.2.1.104). Catalysed by pyruvate dehydrogenase E1 component subunit alpha: pdhA; pyruvate dehydrogenase E1 component subunit beta: MUK51_18195; dihydrolipoyl dehydrogenase: lpdA (MUK51_15220), lpdA (MUK51_15235); pyruvate dehydrogenase E2 component (dihydrolipoyllysine-residue acetyltransferase): MUK51_16650.
(4) Enzyme N6-(dihydrolipoyl)lysine <=> Enzyme N6-(lipoyl)lysine. Enzyme N6-(dihydrolipoyl)lysine + NAD+ <=> Enzyme N6-(lipoyl)lysine + NADH + H+ (R07618, EC 1.8.1.4). Catalysed by dihydrolipoyl dehydrogenase: lpdA.

Further reactions
alpha-D-Glucose <=> beta-D-Glucose (R01602, EC 5.1.3.3). Catalysed by aldose 1-epimerase: MUK51_03480, MUK51_06455, MUK51_16135.
beta-D-Glucose => beta-D-Glucose 6-phosphate. ATP + beta-D-Glucose <=> ADP + beta-D-Glucose 6-phosphate (R01600, EC 2.7.1.2). Catalysed by glucokinase: MUK51_05615.
alpha-D-Glucose 6-phosphate <=> beta-D-Glucose 6-phosphate (R02739, EC 5.3.1.9). Catalysed by glucose-6-phosphate isomerase: pgi.
alpha-D-Glucose 6-phosphate <=> beta-D-Fructose 6-phosphate (R02740, EC 5.3.1.9). Catalysed by glucose-6-phosphate isomerase: pgi.
D-Glyceraldehyde 3-phosphate => 3-Phospho-D-glycerate. D-Glyceraldehyde 3-phosphate + NADP+ + H2O <=> 3-Phospho-D-glycerate + NADPH + H+ (R01058, EC 1.2.1.9). Catalysed by glyceraldehyde-3-phosphate dehydrogenase (NADP+): MUK51_17400.
Acetate => Acetyl-CoA. ATP + Acetate + CoA <=> AMP + Diphosphate + Acetyl-CoA (R00235, EC 6.2.1.1). Catalysed by acetyl-CoA synthetase: acs (MUK51_00365).
Acetaldehyde <=> Acetate. Acetaldehyde + NAD+ + H2O <=> Acetate + NADH + H+ (R00710, EC 1.2.1.3). Catalysed by aldehyde dehydrogenase (NAD+): MUK51_04855.
Acetaldehyde <=> Acetate. Acetaldehyde + NADP+ + H2O <=> Acetate + NADPH + H+ (R00711, EC 1.2.1.-). Catalysed by aldehyde dehydrogenase: MUK51_00860.
Ethanol <=> Acetaldehyde. Ethanol + NADP+ <=> Acetaldehyde + NADPH + H+ (R00746, EC 1.1.1.2). Catalysed by alcohol dehydrogenase (NADP+): MUK51_15835.
D-Glucose 1-phosphate => alpha-D-Glucose. D-Glucose 1-phosphate + H2O <=> alpha-D-Glucose + Orthophosphate (R00947, EC 3.1.3.10). Catalysed by glucose-1-phosphatase: MUK51_05400.
D-Glucose 1-phosphate <=> alpha-D-Glucose 6-phosphate (R00959, EC 5.4.2.2). Catalysed by phosphoglucomutase: MUK51_17820.

Compounds on the reference map, across all species
Pyruvate; Acetyl-CoA; D-Glucose; Acetate; Oxaloacetate; Thiamin diphosphate; Phosphoenolpyruvate; Acetaldehyde; D-Fructose 6-phosphate; D-Glucose 1-phosphate; Glycerone phosphate; D-Glyceraldehyde 3-phosphate; (S)-Lactate; 3-Phospho-D-glycerate; beta-D-Glucose; 3-Phospho-D-glyceroyl phosphate; alpha-D-Glucose; D-Fructose 1,6-bisphosphate; Ethanol; 2-Phospho-D-glycerate; alpha-D-Glucose 6-phosphate; 2,3-Bisphospho-D-glycerate; beta-D-Glucose 6-phosphate; Salicin; 2-(alpha-Hydroxyethyl)thiamine diphosphate; Arbutin; Arbutin 6-phosphate; Salicin 6-phosphate; Enzyme N6-(lipoyl)lysine; Enzyme N6-(dihydrolipoyl)lysine; [Dihydrolipoyllysine-residue acetyltransferase] S-acetyldihydrolipoyllysine

The pathway described above: Glycolysis / Gluconeogenesis - Sphingobacterium faecium
KEGG pathway sfae00010
Class: Metabolism > Carbohydrate metabolism

Glycolysis is the process of converting glucose into pyruvate and generating small amounts of ATP (energy) and NADH (reducing power). It is a central pathway that produces important precursor metabolites: six-carbon compounds of glucose-6P and fructose-6P and three-carbon compounds of glycerone-P, glyceraldehyde-3P, glycerate-3P, phosphoenolpyruvate, and pyruvate. Acetyl-CoA, another important precursor metabolite, is produced by oxidative decarboxylation of pyruvate. When the enzyme genes of this pathway are examined in completely sequenced genomes, the reaction steps of three-carbon compounds from glycerone-P to pyruvate form a conserved core module, which is found in almost all organisms and which sometimes contains operon structures in bacterial genomes. Gluconeogenesis is a synthesis pathway of glucose from noncarbohydrate precursors. It is essentially a reversal of glycolysis with minor variations of alternative paths.

Modules complete in this genome
Glycolysis, core module involving three-carbon compounds (M00002)
Gluconeogenesis, oxaloacetate => fructose-6P (M00003)
Glycolysis (Embden-Meyerhof pathway), glucose => pyruvate (M00001)
Pyruvate oxidation, pyruvate => acetyl-CoA (M00307)

Related pathways
Citrate cycle (TCA cycle); Pentose phosphate pathway; Starch and sucrose metabolism; Pyruvate metabolism; Propanoate metabolism; Carbon fixation by Calvin cycle
